# Valine, leucine and isoleucine biosynthesis - Lactococcus garvieae Lg2
KEGG pathway lgv00290
Organism: Lactococcus garvieae Lg2 (Prokaryotes > Bacteria > Bacilli > Lactococcus)
Derived from the reference map by orthology, which does not show that the pathway is active here.
Class: Metabolism > Amino acid metabolism

## Reactions
* Pyruvate => (S)-2-Acetolactate. (S)-2-Acetolactate + CO2 <=> 2 Pyruvate (R00226, EC 2.2.1.6). Catalysed by acetolactate synthase I/II/III large subunit: LCGL_1036.
* 3-Methyl-2-oxobutanoic acid => L-Valine. L-Valine + 2-Oxoglutarate <=> 3-Methyl-2-oxobutanoic acid + L-Glutamate (R01214, EC 2.6.1.42). Catalysed by branched-chain amino acid aminotransferase: LCGL_0994.
* 2-Oxobutanoate => (S)-2-Aceto-2-hydroxybutanoate. Pyruvate + 2-Oxobutanoate <=> (S)-2-Aceto-2-hydroxybutanoate + CO2 (R08648, EC 2.2.1.6). Catalysed by acetolactate synthase I/II/III large subunit: LCGL_1036.
* (S)-3-Methyl-2-oxopentanoic acid => L-Isoleucine. L-Isoleucine + 2-Oxoglutarate <=> (S)-3-Methyl-2-oxopentanoic acid + L-Glutamate (R02199, EC 2.6.1.42). Catalysed by branched-chain amino acid aminotransferase: LCGL_0994.
* L-Threonine => 2-Oxobutanoate. L-Threonine <=> 2-Oxobutanoate + Ammonia (R00996, EC 4.3.1.19). Catalysed by threonine dehydratase: LCGL_1832.
* L-Leucine <=> 4-Methyl-2-oxopentanoate. L-Leucine + 2-Oxoglutarate <=> 4-Methyl-2-oxopentanoate + L-Glutamate (R01090, EC 2.6.1.42). Catalysed by branched-chain amino acid aminotransferase: LCGL_0994.
